Citric Acid Cycle in Caedibacter varicaedens
Subsystem of EMBL GEMs Caedibacter varicaedens, a genome-scale metabolic model of Caedibacter varicaedens. It holds 8 reactions and 7 genes.
The model file names no subsystems; reactions are grouped by the subsystem or pathway that their identifiers have in BiGG, VMH, KEGG or MetaCyc, so a group may be only a fragment of its pathway.

1. Oxoglutarate dehydrogenase (dihydrolipoamide S-succinyltransferase) (AKGDb), EC 2.3.1.61
   CoA + S Succinyldihydrolipoamide => Succinyl-CoA + Dihydrolipoamide  (cytosol)
   Genes: WP_062141139.1

2. Succinyl-CoA synthetase (ADP-forming) (SUCOAS), EC 6.2.1.5
   ATP + CoA + Succinate <=> ADP + Phosphate + Succinyl-CoA  (cytosol)
   Genes: WP_062141140.1 and WP_062141148.1

3. Fumarase (FUM), EC 4.2.1.2
   Fumarate + H2O <=> L-Malate  (cytosol)
   Genes: WP_062139385.1

4. Malate dehydrogenase (MDH), EC 1.1.1.37
   L-Malate + NAD+ <=> H+ + NADH + Oxaloacetate  (cytosol)
   Genes: WP_062141151.1

5. Citrate synthase (CS), EC 2.3.3.3
   Acetyl-CoA + H2O + Oxaloacetate => Citrate + CoA + H+  (cytosol)
   Genes: WP_062140486.1

6. Aconitase (ACONT), EC 4.2.1.3
   Citrate <=> Isocitrate  (cytosol)
   Genes: WP_062140280.1

7. Aconitase (half-reaction B, Isocitrate hydro-lyase) (ACONTb), EC 4.2.1.3
   Cis-Aconitate + H2O <=> Isocitrate  (cytosol)
   Genes: WP_062140280.1

8. Aconitase (half-reaction A, Citrate hydro-lyase) (ACONTa), EC 4.2.1.3
   Citrate <=> Cis-Aconitate + H2O  (cytosol)
   Genes: WP_062140280.1